Carbohydrate-active enzymes of one genome, by CAZy family (locus or protein name [GenBank protein]).
Glycoside Hydrolases (GH) in 69 proteins; GlycosylTransferases (GT) in 47 proteins; Carbohydrate Esterases (CE) in 6 proteins; Carbohydrate-Binding Modules (CBM) in 12 proteins

GH1
  ABFK28_18370 [XAY92016.1]
  ABFK28_16875 [XAY91735.1]
  ABFK28_15730 (AscB) [XAY91525.1]
  ABFK28_00185 [XAY92987.1]
  ABFK28_07040 [XAY94243.1]
  ABFK28_19100 (BglA) [XAY92152.1]
GH2
  ABFK28_11825 [XAY95148.1]
  ABFK28_04940 [XAY93859.1]
GH3
  ABFK28_15690 (BglX) [XAY91517.1]
  ABFK28_09645 [XAY94735.1]
  ABFK28_08895 (NagZ) [XAY95201.1]
GH4
  ABFK28_17135 [XAY91787.1]
  ABFK28_09455 [XAY94702.1]
  ABFK28_00075 [XAY92966.1]
GH5
  ABFK28_02645 [XAY93431.1]
GH8
  ABFK28_22360 [XAY95307.1]
  ABFK28_22320 (BcsZ) [XAY95305.1]
GH13
  ABFK28_14440 (AmyA) [XAY95242.1]
  ABFK28_02415 (TreC) [XAY93392.1]
  ABFK28_11730 (TreY) [XAY95130.1]
  ABFK28_12685 [XAY90957.1]
  ABFK28_11265 [XAY95042.1]
  ABFK28_00790 [XAY93097.1]
GH18
  ABFK28_09295 [XAY94671.1]
GH18+CBM5+CBM5
  ABFK28_07415 [XAY94317.1]
GH19
  ABFK28_07835 [XAY94400.1]
GH19+CBM73
  ABFK28_07425 [XAY94319.1]
GH20
  ABFK28_02435 [XAY93395.1]
GH23
  ABFK28_13710 (EmtA) [XAY91147.1]
  ABFK28_14835 [XAY91354.1]
  ABFK28_19370 (MltC) [XAY95273.1]
  ABFK28_03185 (SltY) [XAY93532.1]
  ABFK28_17270 (MltF) [XAY91814.1]
  ABFK28_07420 (IagB) [XAY94318.1]
GH23+CBM50+CBM50
  ABFK28_04195 (MltD) [XAY93716.1]
GH24
  ABFK28_17395 [XAY91839.1]
  ABFK28_09085 [XAY94633.1]
  ABFK28_22255 (fragment) [XAY92731.1]
  ABFK28_14940 [XAY91375.1]
  ABFK28_20170 [XAY92347.1]
  ABFK28_05485 [XAY93961.1]
GH31
  ABFK28_07070 [XAY94249.1]
  ABFK28_23190 [XAY92890.1]
  ABFK28_00360 (YicI) [XAY93018.1]
GH32
  ABFK28_11885 [XAY90803.1]
  ABFK28_15580 [XAY91496.1]
GH36
  ABFK28_23065 [XAY92866.1]
GH37
  ABFK28_22240 [XAY92728.1]
  ABFK28_13690 [XAY91143.1]
GH38
  ABFK28_06570 (MngB) [XAY94157.1]
GH43
  ABFK28_03725 [XAY93634.1]
GH43+CBM91
  ABFK28_02510 [XAY93408.1]
GH65
  ABFK28_12650 [XAY90950.1]
GH73
  ABFK28_08765 (FlgJ) [XAY94575.1]
  ABFK28_00795 [XAY93098.1]
GH77
  ABFK28_21910 (MalQ) [XAY92668.1]
GH102
  ABFK28_18765 (MltA) [XAY92093.1]
GH103
  ABFK28_18290 (MltB) [XAY92000.1]
GH186
  ABFK28_11330 [XAY95054.1]
  ABFK28_08610 (MdoG) [XAY94544.1]
GHnc
  ABFK28_00105 [XAY92972.1]
  ABFK28_23645 [XAY95370.1]
  ABFK28_08850 (YceG) [XAY94592.1]
GT2
  ABFK28_22130 (ArnC) [XAY95300.1]
  ABFK28_15410 (WcaA) [XAY91463.1]
  ABFK28_19565 (PgaC) [XAY92237.1]
  ABFK28_20580 (WcaA) [XAY95286.1]
  ABFK28_15280 [XAY91438.1]
  ABFK28_22055 [XAY92695.1]
  ABFK28_00530 [XAY93050.1]
  ABFK28_08615 (MdoH) [XAY94545.1]
  ABFK28_15390 (WcaE) [XAY91460.1]
  ABFK28_11795 [XAY95143.1]
  ABFK28_00595 [XAY93063.1]
  ABFK28_00540 [XAY93052.1]
GT4
  ABFK28_15290 [XAY91440.1]
  ABFK28_00550 [XAY93054.1]
  ABFK28_15365 (WcaI) [XAY91455.1]
  ABFK28_15265 [XAY91435.1]
  ABFK28_15335 (WcaL) [XAY91449.1]
  ABFK28_15270 [XAY91436.1]
  ABFK28_00545 [XAY93053.1]
GT5
  ABFK28_21950 (GlgA) [XAY95298.1]
GT9
  ABFK28_00565 (RfaF) [XAY93057.1]
  ABFK28_00555 (RfaQ) [XAY93055.1]
  ABFK28_00560 (RfaC) [XAY93056.1]
  ABFK28_17875 [XAY91927.1]
GT19
  ABFK28_04045 (LpxB) [XAY93693.1]
GT20
  ABFK28_14245 (OtsA) [XAY91248.1]
GT26
  ABFK28_22650 (WecG) [XAY92793.1]
GT28
  ABFK28_03585 (MurG) [XAY93606.1]
GT30
  ABFK28_00535 (WaaA) [XAY93051.1]
GT35
  ABFK28_21945 (GlgP) [XAY92675.1]
  ABFK28_21915 (MalP) [XAY92669.1]
GT41
  ABFK28_14415 [XAY91277.1]
GT51
  ABFK28_03890 (MrcB) [XAY93662.1]
  ABFK28_21820 (MrcA) [XAY92650.1]
  ABFK28_17120 (PbpC) [XAY91784.1]
  ABFK28_20955 (MtgA) [XAY92493.1]
GT56
  ABFK28_22660 [XAY92795.1]
GT83
  ABFK28_22115 (ArnT) [XAY92707.1]
GT112
  ABFK28_10650 [XAY94924.1]
GT119
  ABFK28_06225 (MrdB) [XAY94100.1]
  ABFK28_03580 (FtsW) [XAY93605.1]
GT120
  ABFK28_22655 (WzyE) [XAY92794.1]
GT121
  ABFK28_15275 [XAY91437.1]
  ABFK28_00590 [XAY93062.1]
GTnc
  ABFK28_07855 [XAY94404.1]
  ABFK28_15400 (WcaC) [XAY91461.1]
  ABFK28_00600 [XAY93064.1]
CE4
  ABFK28_08295 (PuuE) [XAY94486.1]
CE4+GH153
  ABFK28_19560 (PgaB) [XAY92236.1]
CE8
  ABFK28_06750 [XAY94185.1]
CE9
  ABFK28_06375 (NagA) [XAY94120.1]
CE11
  ABFK28_03615 (LpxC) [XAY93612.1]
CEnc
  ABFK28_09460 (ChbG) [XAY94703.1]
CBM34+GH13
  ABFK28_04630 (MalZ) [XAY93798.1]
CBM48+GH13
  ABFK28_11725 (GlgX) [XAY95129.1]
  ABFK28_11735 (TreZ) [XAY95131.1]
  ABFK28_21960 (GlgX) [XAY92677.1]
  ABFK28_21965 (GlgB) [XAY92678.1]
CBM50
  ABFK28_18525 (NlpD) [XAY92046.1]
  ABFK28_19035 (ActS) [XAY92140.1]
  ABFK28_14045 (MepM) [XAY91210.1]

This is Enterobacter roggenkampii L3897.